Multi-process regulation > G-protein-dependent signalling > heterotrimeric G-protein complex > non-canonical component alpha (XLG)
Sorghum bicolor, MapMan bin assignment (PLAZA 5.0)

Identifier: 27.9.2.2
Parent bin: Multi-process regulation > G-protein-dependent signalling > heterotrimeric G-protein complex

Genes assigned to this bin (3):
- LOC8066472 (extra-large guanine nucleotide-binding protein 3)
- LOC8066894 (extra-large guanine nucleotide-binding protein 3)
- LOC8069724 (extra-large guanine nucleotide-binding protein 1)
